Pathway: Pentose and glucuronate interconversions - Caldicellulosiruptor saccharolyticus
KEGG pathway csc00040
Organism: Caldicellulosiruptor saccharolyticus (Prokaryotes > Bacteria > other Bacillota > Caldicellulosiruptor)
Projected from a reference pathway through KEGG orthologs, so not all of it need apply to this organism.
Class: Metabolism > Carbohydrate metabolism

## Glucuronate degradation, glucuronate => pyruvate + glyceraldehyde-3P (module M00061, complete in this genome)
1. D-Glucuronate <=> D-Fructuronate (R01482, EC 5.3.1.12). Catalysed by glucuronate isomerase: Csac_1949.
2. D-Fructuronate <=> D-Mannonate. D-Mannonate + NAD+ <=> D-Fructuronate + NADH + H+ (R02454, EC 1.1.1.57). Catalysed by fructuronate reductase: Csac_2688.
3. D-Mannonate <=> 2-Dehydro-3-deoxy-D-gluconate. D-Mannonate <=> 2-Dehydro-3-deoxy-D-gluconate + H2O (R05606, EC 4.2.1.8). Catalysed by mannonate dehydratase: Csac_2687.
4. 2-Dehydro-3-deoxy-D-gluconate <=> 2-Dehydro-3-deoxy-6-phospho-D-gluconate. ATP + 2-Dehydro-3-deoxy-D-gluconate <=> ADP + 2-Dehydro-3-deoxy-6-phospho-D-gluconate (R01541, EC 2.7.1.45). Catalysed by 2-dehydro-3-deoxygluconokinase: Csac_0355, Csac_2720.
5. 2-Dehydro-3-deoxy-6-phospho-D-gluconate <=> Pyruvate + D-Glyceraldehyde 3-phosphate. 2-Dehydro-3-deoxy-6-phospho-D-gluconate <=> D-Glyceraldehyde 3-phosphate + Pyruvate (R05605, EC 4.1.2.14). Catalysed by 2-dehydro-3-deoxyphosphogluconate aldolase / (4S)-4-hydroxy-2-oxoglutarate aldolase: Csac_0354.

## Further reactions
  Xylitol <=> D-Xylulose. Xylitol + NAD+ <=> D-Xylulose + NADH + H+ (R01896, EC 1.1.1.14). Catalysed by L-iditol 2-dehydrogenase: Csac_0763, Csac_1226.
  D-Xylulose <=> D-Xylulose 5-phosphate. ATP + D-Xylulose <=> ADP + D-Xylulose 5-phosphate (R01639, EC 2.7.1.17). Catalysed by xylulokinase: Csac_0798, Csac_0348.
  Digalacturonate => D-Galacturonate. Digalacturonate + H2O <=> 2 D-Galacturonate (R07413, EC 3.2.1.67). Catalysed by galacturan 1,4-alpha-galacturonidase: Csac_2748.
  D-Glucose 1-phosphate => UDP-glucose. UTP + D-Glucose 1-phosphate <=> Diphosphate + UDP-glucose (R00289, EC 2.7.7.9). Catalysed by UTP--glucose-1-phosphate uridylyltransferase: Csac_1600.
  D-Galacturonate <=> D-Tagaturonate (R01983, EC 5.3.1.12). Catalysed by glucuronate isomerase: Csac_1949.
  L-Xylulose <=> L-Xylulose 1-phosphate. ATP + L-Xylulose <=> ADP + L-Xylulose 1-phosphate (R01902, EC 2.7.1.5). Catalysed by rhamnulokinase: Csac_0989.
  D-Xylose <=> D-Xylulose (R01432, EC 5.3.1.5). Catalysed by xylose isomerase: Csac_1154.
  5-Dehydro-4-deoxy-D-glucuronate <=> (4S)-4,6-Dihydroxy-2,5-dioxohexanoate (R04383, EC 5.3.1.17). Catalysed by 4-deoxy-L-threo-5-hexosulose-uronate ketol-isomerase: Csac_2719, Csac_0356.
  2-Dehydro-3-deoxy-D-gluconate <=> (4S)-4,6-Dihydroxy-2,5-dioxohexanoate. 2-Dehydro-3-deoxy-D-gluconate + NAD+ <=> (4S)-4,6-Dihydroxy-2,5-dioxohexanoate + NADH + H+ (R01542, EC 1.1.1.127). Catalysed by 2-dehydro-3-deoxy-D-gluconate 5-dehydrogenase: Csac_2718, Csac_0357.
  D-Ribulose 5-phosphate <=> D-Xylulose 5-phosphate (R01529, EC 5.1.3.1). Catalysed by ribulose-phosphate 3-epimerase: Csac_2074.
  D-Arabinose <=> D-Ribulose (R01577, EC 5.3.1.3). Catalysed by L-fucose/D-arabinose isomerase: Csac_1339.
  D-Ribulose <=> D-Ribulose 5-phosphate. ATP + D-Ribulose <=> ADP + D-Ribulose 5-phosphate (R01526, EC 2.7.1.16). Catalysed by L-ribulokinase: Csac_0721.
  D-Ribulose 1-phosphate <=> Glycerone phosphate + Glycolaldehyde (R12696, EC 4.1.2.17). Catalysed by L-fuculose-phosphate aldolase: Csac_0865, Csac_0425.
  L-Ribulose <=> L-Ribulose 5-phosphate. ATP + L-Ribulose <=> ADP + L-Ribulose 5-phosphate (R02439, EC 2.7.1.16). Catalysed by L-ribulokinase: Csac_0721.
  L-Ribulose 5-phosphate <=> L-Xylulose 5-phosphate (R03244, EC 5.1.3.22). Catalysed by L-ribulose-5-phosphate 3-epimerase: Csac_0598.
  L-Ribulose 5-phosphate <=> D-Xylulose 5-phosphate (R05850, EC 5.1.3.4). Catalysed by L-ribulose-5-phosphate 4-epimerase: Csac_0723.

## Modules complete in this genome
  Glucuronate degradation, glucuronate => pyruvate + glyceraldehyde-3P (M00061)
